Hexose metabolism in Enterococcus dispar ATCC 51266

Class: Carbohydrate metabolism. Proteins placed by automatic annotation (unreviewed entries).

Member: aldose 1-epimerase (EC 5.1.3.3). Genes: OMK_00287 (S1NXL1)
  alpha-D-glucose = beta-D-glucose [RHEA:10264]
